DNA replication in Allostella humosa

Class: Genetic information processing. Proteins placed by automatic annotation (unreviewed entries).

Member: ribonucleoside-diphosphate reductase (EC 1.17.4.1). Genes: EDC65_4797 (A0A3N1KTE7), EDC65_4795 (A0A3N1KUV6)
  a 2'-deoxyribonucleoside 5'-diphosphate + [thioredoxin]-disulfide + H2O = a ribonucleoside 5'-diphosphate + [thioredoxin]-dithiol [RHEA:23252]
